Tyrosine, Tryptophan, and Phenylalanine Metabolism in Haematobacter massiliensis CCUG 47968
Subsystem of EMBL GEMs Haematobacter massiliensis CCUG 47968, a genome-scale metabolic model of Haematobacter massiliensis CCUG 47968. It holds 20 reactions and 27 genes.
The model file names no subsystems; reactions are grouped by the subsystem or pathway that their identifiers have in BiGG, VMH, KEGG or MetaCyc, so a group may be only a fragment of its pathway.

1. 3-deoxy-D-arabino-heptulosonate 7-phosphate synthetase (DDPA), EC 2.5.1.54
   D-Erythrose 4-phosphate + H2O + Phosphoenolpyruvate → 2-Dehydro-3-deoxy-D-arabino-heptonate 7-phosphate + Phosphate  (cytosol)
   Genes: WP_035706255.1

2. 3-dehydroquinate synthase (DHQS), EC 4.2.3.4
   2-Dehydro-3-deoxy-D-arabino-heptonate 7-phosphate → 3-Dehydroquinate + Phosphate  (cytosol)
   Genes: WP_035706207.1

3. 3-dehydroquinate dehydratase, irreversible (DHQTi), EC 4.2.1.10
   3-Dehydroquinate → 3-Dehydroshikimate + H2O  (cytosol)
   Genes: WP_035708685.1 or WP_035709822.1

4. Shikimate dehydrogenase (SHK3Dr), EC 1.1.1.282
   3-Dehydroshikimate + H+ + Nicotinamide adenine dinucleotide phosphate - reduced ⇌ Nicotinamide adenine dinucleotide phosphate + Shikimate  (cytosol)
   Genes: WP_035709824.1 or WP_035712457.1

5. Shikimate kinase (SHKK), EC 2.7.1.71
   ATP + Shikimate → ADP + H+ + Shikimate 5-phosphate  (cytosol)
   Genes: WP_051910893.1

6. 3-phosphoshikimate 1-carboxyvinyltransferase (PSCVT), EC 2.5.1.19
   Phosphoenolpyruvate + Shikimate 5-phosphate ⇌ 5-O-(1-Carboxyvinyl)-3-phosphoshikimate + Phosphate  (cytosol)
   Genes: WP_035713374.1

7. Chorismate synthase (CHORS), EC 4.2.3.5
   5-O-(1-Carboxyvinyl)-3-phosphoshikimate → Chorismate + Phosphate  (cytosol)
   Genes: WP_035709042.1

8. Anthranilate synthase (ANS), EC 4.1.3.27
   Chorismate + L-Glutamine → Anthranilate + L-Glutamate + H+ + Pyruvate  (cytosol)
   Genes: WP_035706044.1 and WP_035708023.1

9. Anthranilate phosphoribosyltransferase (ANPRT), EC 2.4.2.18
   Anthranilate + 5-Phospho-alpha-D-ribose 1-diphosphate → Diphosphate + N-(5-Phospho-D-ribosyl)anthranilate  (cytosol)
   Genes: WP_035706055.1

10. Phosphoribosylanthranilate isomerase (irreversible) (PRAIi), EC 5.3.1.24
   N-(5-Phospho-D-ribosyl)anthranilate → 1-(2-Carboxyphenylamino)-1-deoxy-D-ribulose 5-phosphate  (cytosol)
   Genes: WP_035707505.1

11. Indole-3-glycerol-phosphate synthase (IGPS), EC 4.1.1.48
   1-(2-Carboxyphenylamino)-1-deoxy-D-ribulose 5-phosphate + H+ → C'-(3-Indolyl)-glycerol 3-phosphate + CO2 + H2O  (cytosol)
   Genes: WP_035705586.1

12. Tryptophan synthase (indoleglycerol phosphate) (TRPS1), EC 4.2.1.20
   C'-(3-Indolyl)-glycerol 3-phosphate + L-Serine → Glyceraldehyde 3-phosphate + H2O + L-Tryptophan  (cytosol)
   Genes: WP_035707509.1 and WP_035707706.1

13. Tryptophan synthase (indoleglycerol phosphate) (TRPS3), EC 4.2.1.20
   C'-(3-Indolyl)-glycerol 3-phosphate → Glyceraldehyde 3-phosphate + Indole  (cytosol)
   Genes: WP_035707706.1

14. Tryptophan synthase (indole) (TRPS2), EC 4.2.1.20
   Indole + L-Serine → H2O + L-Tryptophan  (cytosol)
   Genes: WP_035707509.1

15. Phenylalanine transaminase (PHETA1), EC 2.6.1.9
   2-Oxoglutarate + L-Phenylalanine ⇌ L-Glutamate + Phenylpyruvate  (cytosol)
   Genes: WP_035706469.1 or WP_035708027.1 or WP_035708464.1 or WP_035708684.1 or WP_035709071.1 or WP_035709712.1 or WP_035710882.1

16. Tyrosine transaminase (TYRTA), EC 2.6.1.1, 2.6.1.5, 2.6.1.57
   2-Oxoglutarate + L-Tyrosine ⇌ 3-(4-Hydroxyphenyl)pyruvate + L-Glutamate  (cytosol)
   Genes: WP_035706469.1 or WP_035708027.1 or WP_035708464.1 or WP_035708684.1 or WP_035709712.1 or WP_035710882.1

17. Chorismate mutase (CHORM), EC 5.4.99.5
   Chorismate → Prephenate  (cytosol)
   Genes: WP_051911056.1

18. Prephenate dehydrogenase (PPND), EC 1.3.1.12
   Nicotinamide adenine dinucleotide + Prephenate → 3-(4-Hydroxyphenyl)pyruvate + CO2 + Nicotinamide adenine dinucleotide - reduced  (cytosol)
   Genes: WP_035708683.1 or WP_035710791.1 or WP_035713374.1 or WP_051911056.1

19. Prephenate dehydratase (PPNDH), EC 4.2.1.91
   H+ + Prephenate → CO2 + H2O + Phenylpyruvate  (cytosol)
   Genes: WP_035709206.1

20. Indole 3 pyruvate decarboxylase (INDPYRD), EC 4.1.1.74
   H+ + Indolepyruvate ⇌ CO2 + Indole 3 acetaldehyde  (cytosol)